Galactose metabolism in Sphingobacterium humi

Class: Carbohydrate metabolism. Proteins placed by automatic annotation (unreviewed entries).

Member: galactokinase (EC 2.7.1.6). Genes: galK (GQF63_15890, A0A6N8L1A4)
  alpha-D-galactose + ATP = alpha-D-galactose 1-phosphate + ADP + H(+) [RHEA:13553]
Member: UDP-glucose--hexose-1-phosphate uridylyltransferase (EC 2.7.7.12). Genes: GQF63_15895 (A0A6N8L4Y4)
  alpha-D-galactose 1-phosphate + UDP-alpha-D-glucose = alpha-D-glucose 1-phosphate + UDP-alpha-D-galactose [RHEA:13989]
Member: UDP-glucose 4-epimerase (EC 5.1.3.2). Genes: galE (GQF63_15845, A0A6N8L4X2)
  UDP-alpha-D-glucose = UDP-alpha-D-galactose [RHEA:22168]
